Pathway: Homologous recombination - Lactiplantibacillus plantarum JDM1
KEGG pathway lpj03440
Organism: Lactiplantibacillus plantarum JDM1 (Prokaryotes > Bacteria > Bacilli > Lactiplantibacillus)
The steps and any description are KEGG's general ones. This genome's genes are matched to them by orthology.
Class: Genetic Information Processing > Replication and repair

Homologous recombination (HR) is essential for the accurate repair of DNA double-strand breaks (DSBs), potentially lethal lesions. HR takes place in the late S-G2 phase of the cell cycle and involves the generation of a single-stranded region of DNA, followed by strand invasion, formation of a Holliday junction, DNA synthesis using the intact strand as a template, branch migration and resolution. It is investigated that RecA/Rad51 family proteins play a central role. The breast cancer susceptibility protein Brca2 and the RecQ helicase BLM (Bloom syndrome mutated) are tumor suppressors that maintain genome integrity, at least in part, through HR.

## Genes
- recJ (JDM1_1746): single-strand DNA-specific exonuclease RecJ [K07462; EC 3.1.-.-]
- ssb (JDM1_0008): single-strand binding protein [K03111]
- JDM1_0975: single-strand binding protein [K03111]
- recF (JDM1_0004): recombination protein F [K03629]
- recO (JDM1_1657): DNA repair protein RecO [K03584]
- recR (JDM1_0572): recombination protein RecR [K06187]
- recA (JDM1_1925): recombinase A [K03553]
- polA (JDM1_1262): DNA-directed DNA polymerase I [K02335; EC 2.7.7.7]
- ruvA (JDM1_1917): holliday junction DNA helicase RuvA [K03550]
- ruvB (JDM1_1916): Holliday junction DNA helicase B [K03551; EC 5.6.2.4]
- recG (JDM1_1367): ATP-dependent DNA helicase RecG [K03655; EC 5.6.2.4]
- recD (JDM1_1815): exodeoxyribonuclease V, alpha chain [K03581; EC 3.1.11.5]
- dnaE (JDM1_1597): DNA-directed DNA polymerase III, alpha chain [K02337; EC 2.7.7.7]
- polC (JDM1_1709): DNA polymerase III PolC [K03763; EC 2.7.7.7]
- dnaN (JDM1_0002): DNA-directed DNA polymerase III, beta chain [K02338; EC 2.7.7.7]
- dnaX (JDM1_0570): DNA-directed DNA polymerase III, gamma/tau subunit [K02343; EC 2.7.7.7]
- holA (JDM1_1783): DNA polymerase III subunit delta [K02340; EC 2.7.7.7]
- holB (JDM1_0581): DNA polymerase III subunit delta' [K02341; EC 2.7.7.7]
- JDM1_0674: DNA-directed DNA polymerase III, epsilon chain (putative) [K02342; EC 2.7.7.7]
- priA (JDM1_1355): primosomal protein N' [K04066; EC 5.6.2.4]
